Pathway: Selenocompound metabolism - Rhizobium phaseoli
KEGG pathway rpha00450
Organism: Rhizobium phaseoli (Prokaryotes > Bacteria > Alphaproteobacteria > Rhizobium)
Genes are placed on KEGG's reference pathway by orthology. The organism may not use every step.
Class: Metabolism > Metabolism of other amino acids

Reactions
* L-Selenocysteine => L-Alanine + Hydrogen selenide. L-Selenocysteine + Reduced acceptor <=> Hydrogen selenide + L-Alanine + Acceptor (R03599, EC 4.4.1.16). Catalysed by cysteine desulfurase / selenocysteine lyase: csd (AMC79_CH02388).
* L-Seryl-tRNA(Sec) + Selenophosphoric acid => L-Selenocysteinyl-tRNA(Sec). L-Seryl-tRNA(Sec) + Selenophosphoric acid <=> L-Selenocysteinyl-tRNA(Sec) + Orthophosphate (R08219, EC 2.9.1.1). Catalysed by L-seryl-tRNA(Ser) seleniumtransferase: AMC79_PB00277.
* Selenate => Adenylyl selenate. ATP + Selenate <=> Diphosphate + Adenylyl selenate (R04929, EC 2.7.7.4). Catalysed by sulfate adenylyltransferase subunit 1: cysN (AMC79_CH01171); sulfate adenylyltransferase subunit 2: cysD (AMC79_CH01172).
* L-Selenocystathionine => Selenohomocysteine. L-Selenocystathionine + H2O <=> Selenohomocysteine + Ammonia + Pyruvate (R04941, EC 4.4.1.13). Catalysed by cysteine-S-conjugate beta-lyase: metC (AMC79_CH02072).
* Selenohomocysteine => L-Selenomethionine. Selenohomocysteine + 5-Methyltetrahydropteroyltri-L-glutamate <=> L-Selenomethionine + Tetrahydropteroyltri-L-glutamate (R09365, EC 2.1.1.13). Catalysed by 5-methyltetrahydrofolate--homocysteine methyltransferase: metH (AMC79_CH03070).
* L-Selenomethionine => Methaneselenol. L-Selenomethionine + H2O <=> Methaneselenol + Ammonia + 2-Oxobutanoate (R04770, EC 4.4.1.11). Catalysed by methionine-gamma-lyase: mdeA (AMC79_PD00024).
* L-Selenomethionine => Selenomethionyl-tRNA(Met). ATP + L-Selenomethionine + tRNA(Met) <=> AMP + Diphosphate + Selenomethionyl-tRNA(Met) (R04773, EC 6.1.1.10). Catalysed by methionyl-tRNA synthetase: metG (AMC79_CH02291).
* Selenite => Hydrogen selenide. Hydrogen selenide + 3 NADP+ + 3 H2O <=> Selenite + 3 NADPH + 5 H+ (R03596, EC 1.8.1.9). Catalysed by thioredoxin reductase (NADPH): AMC79_PD00160, trxB (AMC79_CH03142).
* Methylselenic acid => Methaneselenol. 2 NADPH + 2 H+ + Methylselenic acid <=> 2 NADP+ + 2 H2O + Methaneselenol (R09372, EC 1.8.1.9). Catalysed by thioredoxin reductase (NADPH): AMC79_PD00160, trxB.
